Organism: Streptomyces alboflavus. Proteins placed by automatic annotation (unreviewed entries).

Sub-pathway: 5-phospho-alpha-D-ribose 1-diphosphate from D-ribose 5-phosphate (route I)
Step 1 of 1: ribose-phosphate diphosphokinase (EC 2.7.6.1). Genes: prs (SMD44_03479, A0A1Z1WC73)
  D-ribose 5-phosphate + ATP = 5-phospho-alpha-D-ribose 1-diphosphate + AMP + H(+) [RHEA:15609]

Pathway: 5-phospho-alpha-D-ribose 1-diphosphate biosynthesis (metabolic intermediate biosynthesis) in Streptomyces alboflavus.
